# RNA polymerase - Thermococcus profundus
KEGG pathway tprf03020
Organism: Thermococcus profundus (Prokaryotes > Archaea > Methanobacteriota > Thermococcus)
Derived from the reference map by orthology, which does not show that the pathway is active here.
Class: Genetic Information Processing > Transcription

Genes:
A3L09_02960: DNA-directed RNA polymerase subunit B [K13798; EC 2.7.7.6]
A3L09_02965: DNA-directed RNA polymerase subunit A' [K03041; EC 2.7.7.6]
A3L09_02970: DNA-directed RNA polymerase subunit A'' [K03042; EC 2.7.7.6]
A3L09_02725: DNA-directed RNA polymerase subunit D [K03047; EC 2.7.7.6]
A3L09_07115: DNA-directed RNA polymerase subunit L [K03056; EC 2.7.7.6]
A3L09_09690: DNA-directed RNA polymerase [K03049; EC 2.7.7.6]
A3L09_08210: DNA-directed RNA polymerase subunit F [K03051; EC 2.7.7.6]
A3L09_02955: DNA-directed RNA polymerase subunit H [K03053; EC 2.7.7.6]
A3L09_02760: DNA-directed RNA polymerase subunit K [K03055; EC 2.7.7.6]
A3L09_02750: DNA-directed RNA polymerase subunit N [K03058; EC 2.7.7.6]
A3L09_08715: DNA-directed RNA polymerase subunit P [K03059; EC 2.7.7.6]
